Organism: Solanum lycopersicum
Source: MapMan bin assignment (MapMan store resource 539)

Subgroup 1 (1):
LOC101260264

Subgroup 2 (2):
- LOC101254488 (probable protein S-acyltransferase 19)
- LOC101264622 (protein S-acyltransferase 21)

Subgroup 3 (2):
LOC101264622, Solyc05g012790

MapMan bin: Protein modification > lipidation > Cys-linked S-acylation > group-C protein S-acyltransferase activities
Identifier: 18.3.3.3
Parent bin: Protein modification > lipidation > Cys-linked S-acylation
Child terms with annotated genes: Protein modification > lipidation > Cys-linked S-acylation > group-C protein S-acyltransferase activities > protein S-acyltransferase (PAT18) (1); Protein modification > lipidation > Cys-linked S-acylation > group-C protein S-acyltransferase activities > protein S-acyltransferase (PAT19-21) (2); Protein modification > lipidation > Cys-linked S-acylation > group-C protein S-acyltransferase activities > protein S-acyltransferase (PAT22) (2)
